MapMan bin: Phytohormone action > signalling peptides > NCRP (non-cysteine-rich-peptide) category > PNP-peptide activity > PNP precursor polypeptide
Species: Trochodendron aralioides
Database: MapMan bin assignment (PLAZA 5.0)
Identifier: 11.10.1.12.1
Parent bin: Phytohormone action > signalling peptides > NCRP (non-cysteine-rich-peptide) category > PNP-peptide activity

Genes assigned to this bin (8):
TAR371G0993, TAR383G0255, TAR383G0545, TAR416G0003, TAR625G0101, TAR625G0423, TAR625G1005, TAR626G0485
